Protoheme biosynthesis in Nyssa sinensis

Class: Porphyrin-containing compound metabolism. Proteins placed by automatic annotation (unreviewed entries).

Sub-pathway: protoheme from protoporphyrin-IX
Step 1 of 1: protoporphyrin ferrochelatase (EC 4.98.1.1). Genes: F0562_011959 (A0A5J4ZRH2), F0562_003611 (A0A5J5BZ79)
  heme b + 2 H(+) = protoporphyrin IX + Fe(2+) [RHEA:22584]
